Histidine metabolism in Parafilimonas terrae DSM 28286
Subsystem of EMBL GEMs Parafilimonas terrae DSM 28286, a genome-scale metabolic model of Parafilimonas terrae DSM 28286. It holds 15 reactions and 13 genes.
The model file names no subsystems; reactions are grouped by the subsystem or pathway that their identifiers have in BiGG, VMH, KEGG or MetaCyc, so a group may be only a fragment of its pathway.

1. Allantoate amidinohydrolase  reversible, EC 3.5.3.4
   Allantoate + H2O <-> (-)-Ureidoglycolate + Urea  (cytosol)

2. N-Formyl-L-glutamate amidohydrolase, EC 3.5.1.68
   H2O + N-Formyl-L-glutamate -> Formate + L-Glutamate + 2 H+  (cytosol)

3. Histidinol-phosphate transaminase, EC 2.6.1.9
   L-Glutamate + 3-(Imidazol-4-yl)-2-oxopropyl phosphate -> 2-Oxoglutarate + L-Histidinol phosphate  (cytosol)
   Genes: WP_090654648.1

4. Histidinol-phosphatase, EC 3.1.3.15
   H2O + L-Histidinol phosphate -> L-Histidinol + Phosphate  (cytosol)
   Genes: WP_090654650.1 or WP_090660930.1

5. Histidinol dehydrogenase, EC 1.1.1.23
   H2O + L-Histidinol + 2 NAD+ -> 3 H+ + L-Histidine + 2 NADH  (cytosol)
   Genes: WP_090655248.1

6. Histidase r, EC 4.3.1.3
   L-Histidine -> Ammonium + Urocanate  (cytosol)
   Genes: WP_090658382.1

7. Urocanase, EC 4.2.1.49
   H2O + Urocanate -> 4-Imidazolone-5-propanoate  (cytosol)
   Genes: WP_090658366.1

8. Imidazolonepropionase, EC 3.5.2.7
   H2O + 4-Imidazolone-5-propanoate -> H+ + N-Formimidoyl-L-glutamate  (cytosol)
   Genes: WP_090662372.1 or WP_090662939.1

9. Phosphoribosylpyrophosphate synthetase, EC 2.7.6.1
   ATP + Alpha-D-Ribose 5-phosphate <-> AMP + H+ + 5-Phospho-alpha-D-ribose 1-diphosphate  (cytosol)
   Genes: WP_090661427.1

10. ATP phosphoribosyltransferase, EC 2.4.2.17
   ATP + 5-Phospho-alpha-D-ribose 1-diphosphate -> Diphosphate + 1-(5-Phosphoribosyl)-ATP  (cytosol)
   Genes: WP_090654646.1

11. Phosphoribosyl-ATP pyrophosphatase, EC 3.6.1.31
   H2O + 1-(5-Phosphoribosyl)-ATP -> H+ + Diphosphate + 1-(5-Phosphoribosyl)-AMP  (cytosol)
   Genes: WP_090654657.1 or WP_090655248.1

12. Phosphoribosyl-AMP cyclohydrolase, EC 3.5.4.19
   H2O + 1-(5-Phosphoribosyl)-AMP -> 1-(5-Phosphoribosyl)-5-[(5-phosphoribosylamino)methylideneamino]imidazole-4-carboxamide  (cytosol)
   Genes: WP_090654657.1 or WP_090655248.1

13. 1-(5-phosphoribosyl)-5-[(5-phosphoribosylamino)methylideneamino)imidazole-4-carboxamide isomerase, EC 5.3.1.16
   1-(5-Phosphoribosyl)-5-[(5-phosphoribosylamino)methylideneamino]imidazole-4-carboxamide <-> 5-[(5-phospho-1-deoxyribulos-1-ylamino)methylideneamino]-1-(5-phosphoribosyl)imidazole-4-carboxamide  (cytosol)
   Genes: WP_090655250.1

14. Imidazole-glycerol-3-phosphate synthase, EC 4.1.3.-
   L-Glutamine + 5-[(5-phospho-1-deoxyribulos-1-ylamino)methylideneamino]-1-(5-phosphoribosyl)imidazole-4-carboxamide -> 5-Amino-1-(5-Phospho-D-ribosyl)imidazole-4-carboxamide + D-erythro-1-(Imidazol-4-yl)glycerol 3-phosphate + L-Glutamate + H+  (cytosol)
   Genes: WP_090654655.1

15. Imidazoleglycerol-phosphate dehydratase, EC 4.2.1.19
   D-erythro-1-(Imidazol-4-yl)glycerol 3-phosphate -> H2O + 3-(Imidazol-4-yl)-2-oxopropyl phosphate  (cytosol)
   Genes: WP_090654650.1